Organism: Listeria monocytogenes 10403S
Source: 10403s_RastCyc 1.0.2.1
This pathway was predicted computationally in this organism.

Reactions in order:
1. CDP + a reduced thioredoxin => dCDP + an oxidized thioredoxin + H2O (EC 1.17.4.1)
   no enzyme is linked to this step in the database
2. CDP + an oxidized NrdH glutaredoxin-like protein => dCDP + a reduced NrdH glutaredoxin-like protein + H2O (EC 1.17.4)
   no enzyme is linked to this step in the database
3. dCDP + ATP => dCTP + ADP (EC 2.7.4.6)
   enzyme: Nucleoside diphosphate kinase (EC 2.7.4.6), encoded by LMRG_01076
   follows step 1
4. CTP + a reduced flavodoxin => dCTP + an oxidized flavodoxin + H2O (EC 1.1.98.6)
   no enzyme is linked to this step in the database
5. H2O + dCTP => ammonia + dUTP (EC 3.5.4.13)
   no enzyme is linked to this step in the database
   follows step 3
6. UDP + a reduced NrdH glutaredoxin-like protein => dUDP + an oxidized NrdH glutaredoxin-like protein + H2O (EC 1.17.4)
   no enzyme is linked to this step in the database
7. UDP + a reduced thioredoxin => dUDP + an oxidized thioredoxin + H2O (EC 1.17.4.1)
   enzyme: Ribonucleotide reductase of class Ia (aerobic), alpha subunit (EC 1.17.4.1), encoded by LMRG_01677
   enzyme: Ribonucleotide reductase of class Ia (aerobic), beta subunit (EC 1.17.4.1), encoded by LMRG_01678
8. dUDP + ATP => dUTP + ADP (EC 2.7.4.6)
   enzyme: Nucleoside diphosphate kinase (EC 2.7.4.6), encoded by LMRG_01076
   follows step 6
9. UTP + a reduced flavodoxin => dUTP + an oxidized flavodoxin + H2O (EC 1.1.98.6)
   no enzyme is linked to this step in the database
10. dUTP + H2O => H+ + dUMP + diphosphate (EC 3.6.1.23)
   enzyme: Deoxyuridine 5'-triphosphate nucleotidohydrolase (EC 3.6.1.23), encoded by LMRG_02765
   follows step 8, 5
11. 5,10-methylenetetrahydrofolate + dUMP <=> dTMP + 7,8-dihydrofolate (EC 2.1.1.45)
   enzyme: Thymidylate synthase (EC 2.1.1.45), encoded by LMRG_01021
12. ATP + dTMP => ADP + dTDP (EC 2.7.4.9)
   enzyme: Thymidylate kinase (EC 2.7.4.9), encoded by LMRG_02240
13. dTDP + ATP => dTTP + ADP (EC 2.7.4.6)
   enzyme: Nucleoside diphosphate kinase (EC 2.7.4.6), encoded by LMRG_01076

Genes (7): LMRG_01076, LMRG_01677, LMRG_01678, LMRG_02765, LMRG_01021, LMRG_02240, LMRG_00060

Pathway name: pyrimidine deoxyribonucleotides de novo biosynthesis I

Identifier: PWY0-166
Synonyms: deoxypyrimidine nucleotide/nucleoside metabolism
Pathway class: Pyrimidine Deoxyribonucleotides De Novo Biosynthesis
Linked pathways: CTP -> pyrimidine ribonucleotides de novo biosynthesis; UTP -> pyrimidine ribonucleotides de novo biosynthesis; CDP -> pyrimidine ribonucleotides de novo biosynthesis; UDP -> pyrimidine ribonucleotides de novo biosynthesis
Evidence: computational
